(R)-pantothenate biosynthesis in Paenibacillus popilliae ATCC 14706

Class: Cofactor biosynthesis. Proteins placed by automatic annotation (unreviewed entries).

Sub-pathway: (R)-pantoate from 3-methyl-2-oxobutanoate
Step 1 of 2: 3-methyl-2-oxobutanoate hydroxymethyltransferase (EC 2.1.2.11). Genes: panB (PPOP_1424, M9L9H4)
  (6R)-5,10-methylene-5,6,7,8-tetrahydrofolate + 3-methyl-2-oxobutanoate + H2O = 2-dehydropantoate + (6S)-5,6,7,8-tetrahydrofolate [RHEA:11824]
Step 2 of 2: 2-dehydropantoate 2-reductase (EC 1.1.1.169). Genes: PPOP_2291 (M9M640)
  (R)-pantoate + NADP(+) = 2-dehydropantoate + NADPH + H(+) [RHEA:16233]

Sub-pathway: beta-alanine from L-aspartate
Step 1 of 1: aspartate 1-decarboxylase (EC 4.1.1.11). Genes: panD (PPOP_1422, M9LH55)
  L-aspartate + H(+) = beta-alanine + CO2 [RHEA:19497]

Sub-pathway: (R)-pantothenate from (R)-pantoate and beta-alanine
Step 1 of 1: pantoate--beta-alanine ligase (AMP-forming) (EC 6.3.2.1). Genes: panC (PPOP_1423, M9LNT4)
  (R)-pantoate + beta-alanine + ATP = (R)-pantothenate + AMP + diphosphate + H(+) [RHEA:10912]
